Target: B3STT9
Organism: Rattus norvegicus (translated from human by orthology)
Identifier: B3STT9

Regulation collected from pathway and interaction resources:
- Phosphorylation at Ser126 by Plk1 [PhosphoSite, REACH, RLIMS-P, Sparser; PMID 28344766]
- Phosphorylation at Ser131 by Csnk2a1 [PhosphoSite, SIGNOR; PMID 25999347]
- Phosphorylation at Ser137 by Csnk2a1 [PhosphoSite, SIGNOR; PMID 25999347]